One subsystem of Gut microbiome atlas model msp_1989, a genome-scale metabolic model of unclassified Bacteroidales (metagenomic species pangenome msp_1989): 17 reactions.
The model file names no subsystems; reactions are grouped by the subsystem or pathway that their identifiers have in BiGG, VMH, KEGG or MetaCyc, so a group may be only a fragment of its pathway.

1. (R)-Mevalonate:NAD+ oxidoreductase (CoA-acetylating), EC 1.1.1.88
   2 NAD + CoA + Mevalonic acid <=> 2 NADH + 2 H+ + HMG-CoA  (cytosol)

2. ATP:(R)-5-phosphomevalonate phosphotransferase, EC 2.7.4.2
   ATP + 5-phosphomevalonate <=> ADP + 5-diphosphomevalonate  (cytosol)

3. ATP:(R)-5-diphosphomevalonate carboxy-lyase (dehydrating), EC 4.1.1.33
   ATP + 5-diphosphomevalonate => ADP + Phosphate + CO2 + Isopentenyldiphosphate  (cytosol)

4. Isopentenyl-diphosphate delta3-delta2-isomerase, EC 5.3.3.2
   Isopentenyldiphosphate <=> DMAPP  (cytosol)

5. Dimethylallyl-diphosphate:isopentenyl-diphosphate, EC 2.5.1.1, 2.5.1.10, 2.5.1.29
   Isopentenyldiphosphate + DMAPP => PPi + Geranyldiphosphate  (cytosol)

6. Geranyl-diphosphate:isopentenyl-diphosphate geranyltrans-transferase, EC 2.5.1.1, 2.5.1.10, 2.5.1.29
   Isopentenyldiphosphate + Geranyldiphosphate => PPi + Farnesyldiphosphate  (cytosol)

7. trans,trans-Farnesyl-diphosphate:isopentenyl-diphosphate, EC 2.5.1.29
   Isopentenyldiphosphate + Farnesyldiphosphate => PPi + Geranylgeranyl diphosphate  (cytosol)

8. Hexaprenyl-pyrophosphate-synthase, EC 2.5.1.83
   3 Isopentenyldiphosphate + Farnesyldiphosphate => 3 PPi + all-trans-Hexaprenyl diphosphate  (cytosol)

9. di-trans,poly-cis-Decaprenyl-diphosphate:isopentenyl-diphosphate, EC 2.5.1.31
   7 Isopentenyldiphosphate + trans,trans,cis-Geranylgeranyl diphosphate => 7 PPi + Bactoprenyl diphosphate  (cytosol)

10. CTP: 2-C-Methyl-D-erythritol 4-phosphate cytidylyltransferase, EC 2.7.7.60
   CTP + 2-C-methyl-D-erythritol4-phosphate <=> PPi + 4--cytidine5-diphospho-2-C-methyl-D-erythritol  (cytosol)

11. ATP: 4-(Cytidine 5'-diphospho)-2-C-methyl-D-erythritol, EC 2.7.1.148
   ATP + 4--cytidine5-diphospho-2-C-methyl-D-erythritol <=> ADP + 2-phospho-4--cytidine5-diphospho-2-C-methyl-D-erythritol  (cytosol)

12. 2-Phospho-4-(cytidine 5'-diphospho)-2-C-methyl-D-erythritol, EC 4.6.1.12
   CMP + 2-C-methyl-D-erythritol2-4-cyclodiphosphate => 2-phospho-4--cytidine5-diphospho-2-C-methyl-D-erythritol  (cytosol)

13. 1-Deoxy-D-xylulose-5-phosphate isomeroreductase, EC 1.1.1.267
   NADP + 2-C-methyl-D-erythritol4-phosphate <=> NADPH + H+ + 1-deoxy-D-xylulose5-phosphate  (cytosol)

14. S-Adenosyl-L-methionine:protein-C-terminal-S-farnesyl-L-cysteine, EC 2.1.1.100
   S-Adenosyl-L-methionine + Protein C-terminal S-farnesyl-L-cysteine => S-Adenosyl-homocysteine + Protein C-terminal S-farnesyl-L-cysteine methyl ester  (cytosol)

15. (E)-4-hydroxy-3-methylbut-2-en-1-yl-diphosphate:oxidized ferredoxinoxidoreductase (hydrating), EC 1.17.7.1
   2-C-methyl-D-erythritol2-4-cyclodiphosphate + 2 Reducedferredoxin <=> H2O + 1-Hydroxy-2-methyl-2-butenyl 4-diphosphate + 2 Oxidizedferredoxin  (cytosol)

16. isopentenyl-diphosphate:NAD(P)+ oxidoreductase, EC 1.17.1.2
   NADPH + H+ + 1-Hydroxy-2-methyl-2-butenyl 4-diphosphate => H2O + NADP + Isopentenyldiphosphate  (cytosol)

17. 1-hydroxy-2-methyl-2-(E)-butenyl 4-diphosphate reductase (dmpp), EC 1.17.1.2
   NADH + H+ + 1-Hydroxy-2-methyl-2-butenyl 4-diphosphate => H2O + NAD + DMAPP  (cytosol)

Subsystem: Terpenoid backbone biosynthesis